One subsystem of Path2Models BMID000000141766, a genome-scale metabolic model of Thermoanaerobacter brockii subsp. finnii (strain ATCC 43586 / DSM 3389 / AKO-1): 23 reactions and 11 genes.
The model assigns no subsystems; reactions are grouped by the KEGG pathway of their KEGG reaction, so a group may be only a fragment of its pathway. Arrows are two-way because the pipeline did not curate directions.

1. R03898, EC 4.2.1.35
   H2O + citraconate(2-) <=> D-erythro-3-methylmalate(2-)  (intracellular)
   Genes: Thebr_0016 or Thebr_0017

2. (2R,3S)-3-methylmalate:NAD+ oxidoreductase, EC 1.1.1.85, 1.1.1.n5
   NADH(2-) + CO(2) + 2-oxobutanoate <=> D-erythro-3-methylmalate(2-) + NAD(+)  (intracellular)
   Genes: Thebr_0018

3. L-leucine:NAD+ oxidoreductase (deaminating), EC 1.4.1.9
   H(+) + NADH(2-) + NH4(+) + 4-methyl-2-oxopentanoate <=> L-leucine zwitterion + H2O + NAD(+)  (intracellular)
   Genes: Thebr_0473 or Thebr_1448

4. L-Leucine:2-oxoglutarate aminotransferase, EC 2.6.1.42, 2.6.1.6, 2.6.1.67
   4-methyl-2-oxopentanoate + L-glutamate <=> L-leucine zwitterion + 2-oxoglutarate  (intracellular)
   Genes: Thebr_1448 or Thebr_0473

5. L-Valine:2-oxoglutarate aminotransferase, EC 2.6.1.42, 2.6.1.6
   3-methyl-2-oxobutanoate + L-glutamate <=> L-valine zwitterion + 2-oxoglutarate  (intracellular)
   Genes: Thebr_1448 or Thebr_0473

6. L-Isoleucine:2-oxoglutarate aminotransferase, EC 2.6.1.42, 2.6.1.67
   2-oxoglutarate + L-isoleucine zwitterion <=> (S)-3-methyl-2-oxovalerate + L-glutamate  (intracellular)
   Genes: Thebr_1448 or Thebr_0473

7. (R)-2,3-Dihydroxy-3-methylpentanoate hydro-lyase, EC 4.2.1.9
   H2O + (S)-3-methyl-2-oxovalerate <=> (2R,3R)-2,3-dihydroxy-3-methylpentanoate  (intracellular)
   Genes: Thebr_0019

8. (R)-2,3-Dihydroxy-3-methylpentanoate:NADP+ oxidoreductase (isomerizing), EC 1.1.1.86
   H(+) + (R)-3-hydroxy-3-methyl-2-oxopentanoate + NADPH <=> (2R,3R)-2,3-dihydroxy-3-methylpentanoate + NADP(+)  (intracellular)
   Genes: Thebr_0014

9. (R)-2,3-Dihydroxy-3-methylbutanoate:NADP+ oxidoreductase (isomerizing), EC 1.1.1.86
   H(+) + 3-hydroxy-3-methyl-2-oxobutanoate + NADPH <=> NADP(+) + 2,3-dihydroxy-3-methylbutanoate  (intracellular)
   Genes: Thebr_0014

10. 2,3-Dihydroxy-3-methylbutanoate hydro-lyase, EC 4.2.1.9
   2,3-dihydroxy-3-methylbutanoate <=> H2O + 3-methyl-2-oxobutanoate  (intracellular)
   Genes: Thebr_0019

11. acetyl-CoA:3-methyl-2-oxobutanoate C-acetyltransferase (thioester-hydrolysing, carboxymethyl-forming), EC 2.3.3.13, 4.1.3.12
   H2O + acetyl-CoA(4-) + 3-methyl-2-oxobutanoate <=> H(+) + CoA + (2S)-2-isopropylmalate(2-)  (intracellular)
   Genes: Thebr_0015 or Thebr_0708

12. 2-Isopropylmalate hydro-lyase, EC 4.2.1.33
   (2S)-2-isopropylmalate(2-) <=> 2-isopropylmaleate(2-) + H2O  (intracellular)
   Genes: Thebr_0016 or Thebr_0017

13. 3-Isopropylmalate hydro-lyase, EC 4.2.1.33
   (2R,3S)-3-isopropylmalate(2-) <=> 2-isopropylmaleate(2-) + H2O  (intracellular)
   Genes: Thebr_0016 or Thebr_0017

14. L-Valine:NAD+ oxidoreductase(deaminating), EC 1.4.1.23, 1.4.1.9
   H(+) + NADH(2-) + NH4(+) + 3-methyl-2-oxobutanoate <=> L-valine zwitterion + H2O + NAD(+)  (intracellular)
   Genes: Thebr_0473 or Thebr_1448

15. 3-Isopropylmalate:NAD+ oxidoreductase, EC 1.1.1.85
   H(+) + NADH(2-) + (2S)-2-isopropyl-3-oxosuccinate(2-) <=> NAD(+) + (2R,3S)-3-isopropylmalate(2-)  (intracellular)
   Genes: Thebr_0018

16. L-Isoleucine:NAD+ oxidoreductase(deaminating), EC 1.4.1.9
   H2O + L-isoleucine zwitterion + NAD(+) <=> H(+) + NADH(2-) + NH4(+) + (S)-3-methyl-2-oxovalerate  (intracellular)
   Genes: Thebr_0473 or Thebr_1448

17. L-Valine:pyruvate aminotransferase, EC 2.6.1.66
   3-methyl-2-oxobutanoate + L-alanine zwitterion <=> L-valine zwitterion + pyruvate  (intracellular)
   Genes: Thebr_0473 or Thebr_1448

18. pyruvate:2-oxobutanoate acetaldehydetransferase (decarboxylating), EC 2.2.1.6, 4.1.3.18
   H(+) + 2-oxobutanoate + pyruvate <=> (S)-2-hydroxy-2-ethyl-3-oxobutanoate + CO(2)  (intracellular)
   Genes: Thebr_0013 or Thebr_0020

19. (S)-2-Aceto-2-hydroxybutanoate:NADP+ oxidoreductase (isomerizing), EC 1.1.1.86, 5.4.99.3
   (S)-2-hydroxy-2-ethyl-3-oxobutanoate <=> (R)-3-hydroxy-3-methyl-2-oxopentanoate  (intracellular)
   Genes: Thebr_0014

20. pyruvate:pyruvate acetaldehydetransferase (decarboxylating), EC 2.2.1.6, 4.1.3.18
   H(+) + 2 pyruvate <=> CO(2) + 2-acetyllactate  (intracellular)
   Genes: Thebr_0013 or Thebr_0020

21. 2-Acetolactate methylmutase, EC 1.1.1.86, 5.4.99.3
   3-hydroxy-3-methyl-2-oxobutanoate <=> 2-acetyllactate  (intracellular)
   Genes: Thebr_0014

22. R01652, EC 1.1.1.85
   H(+) + (2S)-2-isopropyl-3-oxosuccinate(2-) <=> CO(2) + 4-methyl-2-oxopentanoate  (intracellular)
   Genes: Thebr_0018

23. (R)-2-Methylmalate hydro-lyase, EC 4.2.1.35
   H2O + citraconate(2-) <=> D-citramalate(2-)  (intracellular)
   Genes: Thebr_0016 or Thebr_0017

Genes: Thebr_0473, Thebr_1448, Thebr_0016, Thebr_0017, Thebr_0018, Thebr_0014, Thebr_0015, Thebr_0708, Thebr_0019, Thebr_0013, Thebr_0020

Subsystem: Valine, leucine and isoleucine biosynthesis